Sucrose metabolism in Malus domestica

Class: Glycan biosynthesis. Proteins placed by automatic annotation (unreviewed entries).

Other members. Genes: SUT1 (Q6SXP4), DVH24_016629 (A0A498HW90), DVH24_037594 (A0A498IX01), DVH24_033418 (A0A498JFL5), DVH24_037841 (A0A498K3K4)
